2-deoxy-D-ribose 1-phosphate degradation in Pipistrellus kuhlii

Class: Carbohydrate degradation. Proteins placed by automatic annotation (unreviewed entries).

Sub-pathway: D-glyceraldehyde 3-phosphate and acetaldehyde from 2-deoxy-alpha-D-ribose 1-phosphate
Step 2 of 2: deoxyribose-phosphate aldolase (EC 4.1.2.4). Genes: mPipKuh1_003765 (A0A7J7ZGN4)
  2-deoxy-D-ribose 5-phosphate = D-glyceraldehyde 3-phosphate + acetaldehyde [RHEA:12821]
